MapMan bin: RNA biosynthesis > RNA polymerase II-dependent transcription > transcription elongation > SPT4-SPT5 transcription elongation complex
Species: Glycine max
Database: MapMan bin assignment (PLAZA 5.0)
Identifier: 15.3.5.3
Parent bin: RNA biosynthesis > RNA polymerase II-dependent transcription > transcription elongation
Child terms with annotated genes: RNA biosynthesis > RNA polymerase II-dependent transcription > transcription elongation > SPT4-SPT5 transcription elongation complex > component SPT4 (2); RNA biosynthesis > RNA polymerase II-dependent transcription > transcription elongation > SPT4-SPT5 transcription elongation complex > component SPT5 (2)

RNA biosynthesis > RNA polymerase II-dependent transcription > transcription elongation > SPT4-SPT5 transcription elongation complex > component SPT4 (2):
- LOC100306659 (transcription elongation factor SPT4-like protein)
- LOC100812057 (transcription elongation factor SPT4 homolog 1)

RNA biosynthesis > RNA polymerase II-dependent transcription > transcription elongation > SPT4-SPT5 transcription elongation complex > component SPT5 (2):
LOC100784916, LOC100801380
